Organism: Pseudomonas asplenii. Proteins placed by automatic annotation (unreviewed entries).

Sub-pathway: pyridoxine 5'-phosphate from D-erythrose 4-phosphate
Step 2 of 5: 4-phosphoerythronate dehydrogenase (EC 1.1.1.290). Genes: pdxB (PF66_02586, A0A0M9GGB2), pdxB (SAMN05216598_5501, A0A1H2A2U2)
  4-phospho-D-erythronate + NAD(+) = (R)-3-hydroxy-2-oxo-4-phosphooxybutanoate + NADH + H(+) [RHEA:18829]
Step 3 of 5: phosphoserine transaminase (EC 2.6.1.52). Genes: serC (PF66_04697, A0A0M9GE63), serC (SAMN05216598_3339, A0A1H1WAT4)
  O-phospho-L-serine + 2-oxoglutarate = 3-phosphooxypyruvate + L-glutamate [RHEA:14329]
  4-(phosphooxy)-L-threonine + 2-oxoglutarate = (R)-3-hydroxy-2-oxo-4-phosphooxybutanoate + L-glutamate [RHEA:16573]
Step 4 of 5: 4-hydroxythreonine-4-phosphate dehydrogenase (EC 1.1.1.262). Genes: pdxA (PF66_06100, A0A0N0E1B0), pdxA (SAMN05216598_2078, A0A1H1TH94)
  4-(phosphooxy)-L-threonine + NAD(+) = 3-amino-2-oxopropyl phosphate + CO2 + NADH [RHEA:32275]
Step 5 of 5: pyridoxine 5'-phosphate synthase (EC 2.6.99.2). Genes: pdxJ (PF66_00671, A0A0M9GK65), pdxJ (SAMN05216598_0320, A0A1H6NEH9)
  3-amino-2-oxopropyl phosphate + 1-deoxy-D-xylulose 5-phosphate = pyridoxine 5'-phosphate + phosphate + 2 H2O + H(+) [RHEA:15265]

Pathway: pyridoxine 5'-phosphate biosynthesis (cofactor biosynthesis) in Pseudomonas asplenii.
